Inorganic Ion Transport and Metabolism in Hyphomonas polymorpha PS728
Subsystem of EMBL GEMs Hyphomonas polymorpha PS728, a genome-scale metabolic model of Hyphomonas polymorpha PS728. It holds 35 reactions and 22 genes.
The model file names no subsystems; reactions are grouped by the subsystem or pathway that their identifiers have in BiGG, VMH, KEGG or MetaCyc, so a group may be only a fragment of its pathway.

- Arsenate + 2 Reduced glutathione -> Arsenite + Oxidized glutathione + H2O in the cytosol. Arsenate reductase (EC 1.20.4.1), encoded by WP_035597422.1.
- Calcium [cytosol] + Sodium [periplasm] <-> Sodium [cytosol] + Calcium [periplasm]. Calcium / sodium antiporter (1:1), encoded by WP_035601432.1.
- H+ [cytosol] + 2 Chloride [periplasm] -> 2 Chloride [cytosol] + H+ [periplasm]. Chloride transport out via proton antiport (2:1) (periplasm), no gene assigned.
- 4 Cu+ + 4 H+ + O2 -> 4 Cu2+ + 2 H2O in the periplasm. Cuprous Oxidase (Cu+1) (EC 1.16.3), encoded by WP_035601325.1 or WP_035602340.1.
- Cu2+ [periplasm] -> Cu2+ [cytosol]. Copper transport in via permease (no H+), no gene assigned.
- ATP [cytosol] + Cu2+ [cytosol] + H2O [cytosol] -> ADP [cytosol] + H+ [cytosol] + Phosphate [cytosol] + Cu2+ [periplasm]. Copper (Cu+2) ABC transporter (periplasm) (EC 3.6.3.4), encoded by WP_035598921.1 or WP_051612817.1.
- Enterochelin + UDPglucose -> H+ + UDP + Enterobactin monoglycosylated in the cytosol. Glycosyl transferase, no gene assigned.
- UDPglucose + Enterobactin monoglycosylated -> H+ + UDP + Salmochelin-S4 in the cytosol. Glycosyl transferase, no gene assigned.
- ATP [cytosol] + H2O [cytosol] + Fe2+ [periplasm] -> ADP [cytosol] + Fe2+ [cytosol] + H+ [cytosol] + Phosphate [cytosol]. Iron (II) transport via ABC system (periplasm), encoded by WP_035597039.1 or WP_051612529.1.
- Fe2+ [periplasm] + H+ [periplasm] -> Fe2+ [cytosol] + H+ [cytosol]. Iron (II) transport in via proton symport (periplasm), encoded by WP_035596331.1.
- 4 Fe2+ + 4 H+ + O2 -> 4 Fe3+ + 2 H2O in the periplasm. Ferroxidase (EC 1.16.3.1), encoded by WP_035601325.1 or WP_035602340.1.
- Magnesium [periplasm] -> Magnesium [cytosol]. Magnesium (+2) transport in via diffusion, encoded by WP_035598261.1.
- ATP [cytosol] + H2O [cytosol] + Magnesium [periplasm] -> ADP [cytosol] + H+ [cytosol] + Magnesium [cytosol] + Phosphate [cytosol]. Magnesium (Mg+2) ABC transporter (ubtake, periplasm) (EC 3.6.3.2), encoded by WP_035596859.1 or WP_051612352.1 or WP_051612415.1.
- Mn2+ [cytosol] + H+ [periplasm] -> H+ [cytosol] + Mn2+ [periplasm]. Manganese (Mn+2) transport out via proton antiport (periplasm), encoded by WP_084324118.1.
- Sodium [cytosol] + H+ [periplasm] -> H+ [cytosol] + Sodium [periplasm]. Sodium transport out via proton antiport (cytoplasm to periplasm), encoded by WP_035595234.1 or WP_051612317.1 or WP_084324365.1.
- Ammonium [periplasm] <-> Ammonium [cytosol]. Ammonia reversible transport (periplasm), spontaneous (no gene).
- O2 [periplasm] <-> O2 [cytosol]. O2 transport via diffusion (periplasm), spontaneous (no gene).
- ATP [cytosol] + H2O [cytosol] + Salmochelin-S4-Fe-III [periplasm] -> ADP [cytosol] + H+ [cytosol] + Phosphate [cytosol] + Salmochelin-S4-Fe-III [cytosol]. Salmochelin S4 Fe III transport via ABC system periplasm, no gene assigned.
- FADH2 + 2 Salmochelin-S4-Fe-III -> FAD + 2 Fe2+ + 2 H+ + 2 Salmochelin-S4 in the cytosol. Salmochelin S4 Fe III reduction Fe III unloading, no gene assigned.
- H+ [periplasm] + Salmochelin-S4 [periplasm] -> H+ [cytosol] + Salmochelin-S4 [extracellular space]. Salmochelin S4 transport secretion periplasm, no gene assigned.
- H+ [periplasm] + Sulfate [periplasm] -> H+ [cytosol] + Sulfate [cytosol]. Sulfate transport in via proton symport (periplasm to cytoplasm), encoded by WP_035593174.1.
- ATP [cytosol] + Cadmium [cytosol] + H2O [cytosol] -> ADP [cytosol] + H+ [cytosol] + Phosphate [cytosol] + Cadmium [periplasm]. Cadmium (Cd+2) ABC transporter (periplasm) (EC 3.6.3.46), encoded by WP_035598921.1.
- Cadmium [periplasm] -> Cadmium [cytosol]. Cadmium (+2) transport in via permease (no H+), no gene assigned.
- Cadmium [cytosol] + H+ [periplasm] -> H+ [cytosol] + Cadmium [periplasm]. Cadmium (Cd+2) transport out via proton antiport (periplasm), encoded by WP_084324118.1.
- ATP [cytosol] + Co2+ [cytosol] + H2O [cytosol] -> ADP [cytosol] + H+ [cytosol] + Phosphate [cytosol] + Co2+ [periplasm]. Cobalt (Co+2) ABC transporter (periplasm), encoded by WP_035598921.1.
- Co2+ [periplasm] -> Co2+ [cytosol]. Cobalt transport in via permease (no H+), encoded by WP_035598261.1.
- Co2+ [cytosol] + H+ [periplasm] -> H+ [cytosol] + Co2+ [periplasm]. Cobalt (Co+2) transport out via proton antiport (periplasm), encoded by WP_084324118.1.
- H+ [periplasm] + Potassium [periplasm] -> H+ [cytosol] + Potassium [cytosol]. Potassium transport in via proton symport (periplasm), encoded by WP_035597030.1 or WP_084324287.1 or (WP_035597030.1 and WP_035598139.1).
- Potassium [cytosol] + H+ [periplasm] -> H+ [cytosol] + Potassium [periplasm]. Potassium transport out via proton antiport (periplasm), encoded by WP_035597236.1 or WP_051612317.1.
- ATP [cytosol] + H2O [cytosol] + Nickel [cytosol] -> ADP [cytosol] + H+ [cytosol] + Phosphate [cytosol] + Nickel [periplasm]. Nickle (Ni+2) ABC transporter (periplasm) (EC 3.6.3.24), encoded by WP_035598921.1.
- Nickel [periplasm] -> Nickel [cytosol]. Nickel (+2) transport in via permease (no H+), encoded by WP_035598261.1.
- Nickel [cytosol] + H+ [periplasm] -> H+ [cytosol] + Nickel [periplasm]. Nickle (Ni+2) transport out via proton antiport (periplasm), encoded by WP_084324118.1.
- ATP [cytosol] + H2O [cytosol] + Zinc [cytosol] -> ADP [cytosol] + H+ [cytosol] + Phosphate [cytosol] + Zinc [periplasm]. Zinc (Zn+2) ABC transporter, efflux (periplasm) (EC 3.6.3.5), encoded by WP_035598921.1.
- Zinc [periplasm] -> Zinc [cytosol]. Zinc transport in via permease (no H+), no gene assigned.
- Zinc [cytosol] + H+ [periplasm] -> H+ [cytosol] + Zinc [periplasm]. Zinc (Zn+2) transport out via proton antiport (periplasm), encoded by WP_084324118.1.